Pectin degradation in Pseudoxanthomonas dokdonensis

Class: Glycan metabolism. Proteins placed by automatic annotation (unreviewed entries).

Sub-pathway: 2-dehydro-3-deoxy-D-gluconate from pectin
Step 4 of 5: 5-dehydro-4-deoxy-D-glucuronate isomerase (EC 5.3.1.17). Genes: kduI (ABB29_12360, A0A0R0CGC6)
  5-dehydro-4-deoxy-D-glucuronate = 3-deoxy-D-glycero-2,5-hexodiulosonate [RHEA:23896]
